Glycine biosynthesis in Dickeya fangzhongdai

Class: Amino-acid biosynthesis. Proteins placed by automatic annotation (unreviewed entries).

Sub-pathway: glycine from L-serine
Step 1 of 1: glycine hydroxymethyltransferase (EC 2.1.2.1). Genes: glyA (CVE23_16435, A0A2K8QRS2)
  (6R)-5,10-methylene-5,6,7,8-tetrahydrofolate + glycine + H2O = (6S)-5,6,7,8-tetrahydrofolate + L-serine [RHEA:15481]
